A KEGG organism pathway
Organism: Marinilongibacter aquaticus (Prokaryotes > Bacteria > Bacteroidota > Marinilongibacter)
Projected from a reference pathway through KEGG orthologs, so not all of it need apply to this organism.
Only part of this genome's gene assignments is listed here.

Reaction sequence 1
(1) Glycine + Lipoylprotein <=> [Protein]-S8-aminomethyldihydrolipoyllysine + CO2 (R03425, EC 1.4.4.2). Catalysed by glycine cleavage system P protein (glycine dehydrogenase): gcvP (LAG90_06655).
(2) [Protein]-S8-aminomethyldihydrolipoyllysine + Tetrahydrofolate <=> Dihydrolipoylprotein + 5,10-Methylenetetrahydrofolate + Ammonia (R04125, EC 2.1.2.10). Catalysed by glycine cleavage system T protein (aminomethyltransferase): gcvT (LAG90_12215).
(3) Dihydrolipoylprotein => Lipoylprotein. Dihydrolipoylprotein + NAD+ <=> Lipoylprotein + NADH + H+ (R03815, EC 1.8.1.4). Catalysed by dihydrolipoyl dehydrogenase: lpdA (LAG90_07555), lpdA (LAG90_11980).
(4) From the substrate of step 2: Glycine + Tetrahydrofolate => Ammonia + 5,10-Methylenetetrahydrofolate. Glycine + Tetrahydrofolate + NAD+ <=> 5,10-Methylenetetrahydrofolate + Ammonia + CO2 + NADH + H+ (R01221, EC 1.4.1.27). Catalysed by glycine cleavage system P protein (glycine dehydrogenase): gcvP; dihydrolipoyl dehydrogenase: lpdA; glycine cleavage system T protein (aminomethyltransferase): gcvT; glycine cleavage system H protein: gcvH (LAG90_04045).

Reaction sequence 2 (genes listed for only part of it)
(1) L-Aspartate => 4-Phospho-L-aspartate. ATP + L-Aspartate <=> ADP + 4-Phospho-L-aspartate (R00480, EC 2.7.2.4). Catalysed by aspartate kinase: LAG90_11460; bifunctional aspartokinase / homoserine dehydrogenase 1: thrA (LAG90_17470).
(2) 4-Phospho-L-aspartate => L-Aspartate 4-semialdehyde. L-Aspartate 4-semialdehyde + Orthophosphate + NADP+ <=> 4-Phospho-L-aspartate + NADPH + H+ (R02291, EC 1.2.1.11). Catalysed by aspartate-semialdehyde dehydrogenase: LAG90_11610.
(3) L-Aspartate 4-semialdehyde <=> L-Homoserine. L-Homoserine + NAD+ <=> L-Aspartate 4-semialdehyde + NADH + H+ (R01773, EC 1.1.1.3). Catalysed by bifunctional aspartokinase / homoserine dehydrogenase 1: thrA. Alternatively: L-Homoserine + NADP+ <=> L-Aspartate 4-semialdehyde + NADPH + H+ (R01775, EC 1.1.1.3). Catalysed by bifunctional aspartokinase / homoserine dehydrogenase 1: thrA.
(4) L-Homoserine => O-Phospho-L-homoserine. Reaction R01771.
(5) O-Phospho-L-homoserine => L-Threonine. O-Phospho-L-homoserine + H2O <=> L-Threonine + Orthophosphate (R01466, EC 4.2.3.1). Catalysed by threonine synthase: thrC (LAG90_03620).

Further reactions
  Glycine <=> L-Serine. 5,10-Methylenetetrahydrofolate + Glycine + H2O <=> Tetrahydrofolate + L-Serine (R00945, EC 2.1.2.1). Catalysed by glycine hydroxymethyltransferase: LAG90_08180.
  L-Serine => Pyruvate. L-Serine <=> Pyruvate + Ammonia (R00220, EC 4.3.1.17). Catalysed by L-serine dehydratase: LAG90_09800.
  3-Phospho-D-glycerate <=> 3-Phosphonooxypyruvate. 3-Phospho-D-glycerate + NAD+ <=> 3-Phosphonooxypyruvate + NADH + H+ (R01513, EC 1.1.1.95). Catalysed by D-3-phosphoglycerate dehydrogenase / 2-oxoglutarate reductase: LAG90_03465, serA (LAG90_16445).
  L-Serine => Phosphatidylserine. CDP-diacylglycerol + L-Serine <=> CMP + Phosphatidylserine (R01800, EC 2.7.8.8). Catalysed by CDP-diacylglycerol---serine O-phosphatidyltransferase: pssA (LAG90_08475).
  L-Serine => L-Tryptophan. L-Serine + Indoleglycerol phosphate <=> L-Tryptophan + D-Glyceraldehyde 3-phosphate + H2O (R02722, EC 4.2.1.20). Catalysed by tryptophan synthase alpha chain: trpA (LAG90_08575); tryptophan synthase beta chain: trpB (LAG90_08585).
  D-Glycerate <=> Hydroxypyruvate. D-Glycerate + NAD+ <=> Hydroxypyruvate + NADH + H+ (R01388, EC 1.1.1.29). Catalysed by glycerate dehydrogenase: LAG90_11085.
  D-Glycerate => 2-Phospho-D-glycerate. D-Glycerate + ATP <=> 2-Phospho-D-glycerate + ADP (R08572, EC 2.7.1.165). Catalysed by glycerate 2-kinase: LAG90_09590.
  2-Phospho-D-glycerate <=> 3-Phospho-D-glycerate (R01518, EC 5.4.2.12). Catalysed by 2,3-bisphosphoglycerate-independent phosphoglycerate mutase: gpmI (LAG90_00180).

This pathway is Glycine, serine and threonine metabolism - Marinilongibacter aquaticus.
KEGG pathway maqa00260
Class: Metabolism > Amino acid metabolism

Serine is derived from 3-phospho-D-glycerate, an intermediate of glycolysis, and glycine is derived from serine. Threonine is an essential amino acid, which animals cannot synthesize. In bacteria and plants, threonine is derived from aspartate.

Modules complete in this genome
  Glycine cleavage system (M00621)
